EMBL GEMs Streptomyces albireticuli SMD11: Oxidative Phosphorylation
Organism: Streptomyces albireticuli SMD11
18 reactions and 43 genes.
The model file names no subsystems; reactions are grouped by the subsystem or pathway that their identifiers have in BiGG, VMH, KEGG or MetaCyc, so a group may be only a fragment of its pathway.

1. Calcium transport via ABC system, EC 3.6.3.8
   ATP [cytosol] + H2O [cytosol] + Calcium [extracellular space] → ADP [cytosol] + Calcium [cytosol] + H+ [cytosol] + Phosphate [cytosol]
   Genes: WP_087925268.1

2. Glucose dehydrogenase (ubiquinone-8 as acceptor) (periplasm)
   Ubiquinone-8 [cytosol] + D-Glucose [periplasm] + H2O [periplasm] → Ubiquinol-8 [cytosol] + D-Gluconate [periplasm] + H+ [periplasm]
   Genes: WP_087926131.1

3. L-Lactate dehydrogenase (ubiquinone), EC 1.1.2.3
   L-Lactate + Ubiquinone-8 → Pyruvate + Ubiquinol-8  (cytosol)
   Genes: WP_087925017.1 and WP_087925018.1 and WP_087930267.1

4. Pyruvate oxidase
   H2O + Pyruvate + Ubiquinone-8 → Acetate + CO2 + Ubiquinol-8  (cytosol)
   Genes: WP_087925486.1

5. NADH2r
   H+ + Nicotinamide adenine dinucleotide - reduced + Ubiquinone → Nicotinamide adenine dinucleotide + Ubiquinol  (cytosol)
   Genes: WP_058047631.1 and WP_087927509.1 and WP_087927510.1 and WP_087927511.1 and WP_087927512.1 and WP_087927513.1 and WP_087927515.1 and WP_087927516.1 and WP_087927517.1 and WP_087927518.1 and WP_087927519.1 and WP_087927520.1 and WP_087929707.1 and WP_087930594.1

6. NADH dehydrogenase (ubiquinone-8 )
   H+ + Nicotinamide adenine dinucleotide - reduced + Ubiquinone-8 → Nicotinamide adenine dinucleotide + Ubiquinol-8  (cytosol)
   Genes: WP_087927450.1 or WP_087930586.1 or (WP_058047631.1 and WP_087927509.1 and WP_087927510.1 and WP_087927511.1 and WP_087927512.1 and WP_087927513.1 and WP_087927515.1 and WP_087927516.1 and WP_087927517.1 and WP_087927518.1 and WP_087927519.1 and WP_087927520.1 and WP_087929707.1 and WP_087930594.1)

7. NADH dehydrogenase (demethylmenaquinone-8 & 0 protons)
   2-Demethylmenaquinone 8 + H+ + Nicotinamide adenine dinucleotide - reduced → 2-Demethylmenaquinol 8 + Nicotinamide adenine dinucleotide  (cytosol)
   Genes: WP_087927450.1 or (WP_058047631.1 and WP_087927509.1 and WP_087927510.1 and WP_087927511.1 and WP_087927512.1 and WP_087927513.1 and WP_087927515.1 and WP_087927516.1 and WP_087927517.1 and WP_087927518.1 and WP_087927519.1 and WP_087927520.1 and WP_087929707.1 and WP_087930594.1)

8. NADPH Quinone Reductase (Ubiquinone-8)
   H+ + Nicotinamide adenine dinucleotide phosphate - reduced + Ubiquinone-8 → Nicotinamide adenine dinucleotide phosphate + Ubiquinol-8  (cytosol)
   Genes: WP_087926002.1 or WP_087927224.1

9. NADPH Quinone Reductase (2-Demethylmenaquinone-8)
   2-Demethylmenaquinone 8 + H+ + Nicotinamide adenine dinucleotide phosphate - reduced → 2-Demethylmenaquinol 8 + Nicotinamide adenine dinucleotide phosphate  (cytosol)
   Genes: WP_087927224.1

10. Nitrite Reductase (NADH), EC 1.7.1.4
   5 H+ + 3 Nicotinamide adenine dinucleotide - reduced + Nitrite → 2 H2O + 3 Nicotinamide adenine dinucleotide + Ammonium  (cytosol)
   Genes: WP_087928908.1 and WP_087929182.1

11. QRr
   H+ + Nicotinamide adenine dinucleotide phosphate - reduced + Ubiquinone → Nicotinamide adenine dinucleotide phosphate + Ubiquinol  (cytosol)
   Genes: WP_087927300.1

12. Thioredoxin reductase (NADPH), EC 1.8.1.9
   H+ + Nicotinamide adenine dinucleotide phosphate - reduced + Oxidized thioredoxin → Nicotinamide adenine dinucleotide phosphate + Reduced thioredoxin  (cytosol)
   Genes: WP_087924806.1 or WP_087926213.1 or WP_087927247.1 or WP_087928242.1

13. CYO1a
   2 H+ [cytosol] + 2 Ferricytochrome c [cytosol] + Ubiquinol [cytosol] → 2 H+ [extracellular space] + 2 Ferrocytochrome c C42H53FeN8O6S2 [cytosol] + Ubiquinone [cytosol]
   Genes: WP_087928441.1 and WP_087928442.1 and WP_087928443.1

14. CYO1b
   0.5 O2 + 2 Ferrocytochrome c C42H53FeN8O6S2 → H2O + 2 Ferricytochrome c  (cytosol)
   Genes: WP_087928435.1 and WP_087928436.1 and WP_087928440.1 and WP_087928609.1

15. Cytochrome oxidase bd (menaquinol-8: 2 protons) (periplasm)
   2 H+ [cytosol] + Menaquinol 8 [cytosol] + 0.5 O2 [cytosol] → H2O [cytosol] + Menaquinone 8 [cytosol] + 2 H+ [periplasm]
   Genes: WP_087925100.1 and WP_087927192.1 and WP_087927193.1 and WP_087927194.1

16. L-Lactate dehydrogenase (menaquinone), EC 1.1.2.3
   L-Lactate + Menaquinone 8 → Menaquinol 8 + Pyruvate  (cytosol)
   Genes: WP_087925017.1 and WP_087925018.1 and WP_087930267.1

17. NADH dehydrogenase (menaquinone-8 & 0 protons)
   H+ + Menaquinone 8 + Nicotinamide adenine dinucleotide - reduced → Menaquinol 8 + Nicotinamide adenine dinucleotide  (cytosol)
   Genes: WP_087924990.1 or WP_087927450.1 or (WP_058047631.1 and WP_087927509.1 and WP_087927510.1 and WP_087927511.1 and WP_087927512.1 and WP_087927513.1 and WP_087927515.1 and WP_087927516.1 and WP_087927517.1 and WP_087927518.1 and WP_087927519.1 and WP_087927520.1 and WP_087929707.1 and WP_087930594.1)

18. NADPH Quinone Reductase (Menaquinone-8)
   H+ + Menaquinone 8 + Nicotinamide adenine dinucleotide phosphate - reduced → Menaquinol 8 + Nicotinamide adenine dinucleotide phosphate  (cytosol)
   Genes: WP_087924990.1 or WP_087927224.1